KBase model GCF_000403645.1: Purine metabolism
Organism: Salinarchaeum sp. Harcht-Bsk1
33 reactions and 27 genes.
The model file names no subsystems; reactions are grouped by the subsystem or pathway that their identifiers have in BiGG, VMH, KEGG or MetaCyc, so a group may be only a fragment of its pathway.

- ATP + AMP + H+ <-> 2 ADP in the cytosol. ATP:AMP phosphotransferase (EC 2.7.4.3), encoded by L593_RS02305. KEGG R00127.
- H+ + 5'-Phosphoribosyl-4-carboxy-5-aminoimidazole -> CO2 + AIR in the cytosol. 1-(5-Phospho-D-ribosyl)-5-amino-4-imidazolecarboxylate carboxy-lyase (EC 4.1.1.21), encoded by (L593_RS03845 and L593_RS03850) or L593_RS03850 or L593_RS03845. KEGG R04209.
- ATP + 5'-Phosphoribosylformylglycinamidine <-> ADP + Phosphate + H+ + AIR in the cytosol. 2-(Formamido)-N1-(5-phosphoribosyl)acetamidine cyclo-ligase (ADP-forming) (EC 6.3.3.1), encoded by purM [L593_RS04170]. KEGG R04208.
- 5-Hydroxy-2-oxo-4-ureido-2,5-dihydro-1H-imidazole-5-carboxylate -> CO2 + (R)-Allantoin in the cytosol. rxn04457, no gene assigned. KEGG R06605.
- H2O + Adenosine <-> D-Ribose + Adenine in the cytosol. Adenosine ribohydrolase (EC 3.2.2.1, 3.2.2.7, 3.2.2.8), encoded by L593_RS05595. KEGG R01245.
- H2O + Xanthosine <-> D-Ribose + XAN in the cytosol. Xanthosine ribohydrolase (EC 3.2.2.1, 3.2.2.8), encoded by L593_RS05595. KEGG R02143.
- H2O + Inosine <-> D-Ribose + HYXN in the cytosol. Inosine ribohydrolase (EC 3.2.2.1, 3.2.2.2, 3.2.2.8), encoded by L593_RS05595. KEGG R01770.
- H2O + Guanosine <-> D-Ribose + Guanine in the cytosol. Guanosine ribohydrolase (EC 3.2.2.1, 3.2.2.8), encoded by L593_RS05595. KEGG R01677.
- PRPP + Adenine -> PPi + AMP + H+ in the cytosol. AMP:diphosphate phospho-D-ribosyltransferase (EC 2.4.2.7, 2.4.2.8), encoded by hpt [L593_RS12865]. KEGG R00190.
- H2O + L-Glutamine + PRPP -> PPi + L-Glutamate + H+ + 5-Phosphoribosylamine in the cytosol. 5-phosphoribosylamine:diphosphate phospho-alpha-D-ribosyltransferase (glutamate-amidating) (EC 2.4.2.14), encoded by purF [L593_RS13425]. KEGG R01072.
- ATP + Glycine + 5-Phosphoribosylamine -> ADP + Phosphate + H+ + GAR in the cytosol. 5-Phospho-D-ribosylamine:glycine ligase (ADP-forming) (EC 6.3.4.13), encoded by purD [L593_RS14785]. KEGG R04144.
- ATP + GDP <-> ADP + GTP in the cytosol. ATP:GDP phosphotransferase (EC 2.7.4.6), encoded by ndk [L593_RS01355]. KEGG R00330.
- GTP + L-Aspartate + IMP -> Phosphate + GDP + 2 H+ + Adenylosuccinate in the cytosol. IMP:L-aspartate ligase (GDP-forming) (EC 6.3.4.4), encoded by L593_RS00910. KEGG R01135.
- Adenylosuccinate <-> AMP + Fumarate in the cytosol. N6-(1,2-dicarboxyethyl)AMP AMP-lyase (fumarate-forming) (EC 4.3.2.2), encoded by purB [L593_RS02575]. KEGG R01083.
- SAICAR <-> H+ + Fumarate + AICAR in the cytosol. 1-(5'-Phosphoribosyl)-5-amino-4-(N-succinocarboxamide)-imidazole AMP-lyase (EC 4.3.2.2), encoded by purB [L593_RS02575]. KEGG R04559.
- 10-Formyltetrahydrofolate + AICAR <-> Tetrahydrofolate + FAICAR in the cytosol. 10-Formyltetrahydrofolate:5'-phosphoribosyl-5-amino-4-imidazolecarboxamide formyltransferase (EC 2.1.2.3), encoded by purH [L593_RS02595]. KEGG R04560.
- H2O + IMP <-> FAICAR in the cytosol. IMP 1,2-hydrolase (decyclizing) (EC 2.1.2.3, 3.5.4.10), encoded by purH [L593_RS02595] or L593_RS10875. KEGG R01127.
- ATP + L-Aspartate + 5'-Phosphoribosyl-4-carboxy-5-aminoimidazole -> ADP + Phosphate + H+ + SAICAR in the cytosol. 1-(5-Phosphoribosyl)-5-amino-4-carboxyimidazole:L-aspartate ligase (ADP-forming) (EC 6.3.2.6), encoded by L593_RS13890. KEGG R04591.
- ATP + IDP <-> ADP + ITP in the cytosol. ATP:IDP phosphotransferase (EC 2.7.4.6), encoded by ndk [L593_RS01355]. KEGG R00722.
- ATP + dGDP <-> ADP + dGTP in the cytosol. ATP:dGDP phosphotransferase (EC 2.7.4.6), encoded by ndk [L593_RS01355]. KEGG R01857.
- H2O + ADPribose -> AMP + 2 H+ + ribose-5-phosphate in the cytosol. ADPribose ribophosphohydrolase (EC 3.6.1.-, 3.6.1.13, 3.6.1.21), encoded by L593_RS13040 and L593_RS12585. KEGG R01054_C00117xC03736.
- ATP + Sulfate <-> PPi + APS in the cytosol. ATP:sulfate adenylyltransferase (EC 2.7.7.4), encoded by L593_RS09600. KEGG R00529.
- ATP -> PPi + H+ + cAMP in the cytosol. ATP diphosphate-lyase (cyclizing; 3',5'-cyclic-AMP-forming) (EC 4.6.1.1), encoded by (L593_RS05465 and cyaB [L593_RS11550]) or (L593_RS05465 and cyaB [L593_RS11550]). KEGG R00089.
- ATP + H+ + dAMP <-> ADP + dADP in the cytosol. ATP:dAMP phosphotransferase (EC 2.7.4.11, 2.7.4.3), encoded by L593_RS02305. KEGG R01547.
- ATP + dADP <-> ADP + dATP in the cytosol. ATP:dADP phosphotransferase (EC 2.7.4.6), encoded by ndk [L593_RS01355]. KEGG R01137.
- H2O + NAD + IMP <-> NADH + H+ + XMP in the cytosol. IMP:NAD+ oxidoreductase (EC 1.1.1.205), encoded by guaB [L593_RS07115] and L593_RS10040. KEGG R01130.
- H2O + ATP + L-Glutamine + XMP -> PPi + AMP + L-Glutamate + 3 H+ + GMP in the cytosol. Xanthosine-5'-phosphate:L-glutamine amido-ligase (AMP-forming) (EC 6.3.5.2), encoded by L593_RS02905. KEGG R01231.
- ATP + H+ + GMP -> ADP + GDP in the cytosol. ATP:GMP phosphotransferase (EC 2.7.4.8), no gene assigned. KEGG R00332.
- H2O + ATP + L-Glutamine + N-Formyl-GAR -> ADP + Phosphate + L-Glutamate + H+ + 5'-Phosphoribosylformylglycinamidine in the cytosol. 5'-Phosphoribosylformylglycinamide:L-glutamine amido-ligase (ADP-forming) (EC 6.3.5.3), encoded by purS [L593_RS07975] and purQ [L593_RS07970] and purL [L593_RS11515]. KEGG R04463.
- H2O + H+ + Deoxyadenosine -> NH3 + Deoxyinosine in the cytosol. Deoxyadenosine aminohydrolase (EC 3.5.4.4), encoded by L593_RS02445 and L593_RS08445. KEGG R02556.
- H2O + H+ + Adenosine -> NH3 + Inosine in the cytosol. Adenosine aminohydrolase (EC 3.5.4.4), encoded by L593_RS02445 and L593_RS08445. KEGG R01560.
- GTP + trdrd -> H2O + dGTP + trdox in the cytosol. 2'-Deoxyguanosine 5'-triphosphate:oxydized-thioredoxin 2'-oxidoreductase (EC 1.17.4.2), no gene assigned. KEGG R02020.
- ATP + trdrd -> H2O + dATP + trdox in the cytosol. 2'-Deoxyadenosine 5'-triphosphate:oxydized-thioredoxin 2'-oxidoreductase (EC 1.17.4.2), no gene assigned. KEGG R02014.